Insulin Signalling (SMP0108189, PW109231)

Organism: Bos taurus
Category: Protein Pathway / Gene Regulatory; Kinase Signaling; Cellular Response
Propagated by homology from SMP0000391

Steps:
1. Dual specificity mitogen-activated protein kinase kinase 6 (MAP2K6) => Dual specificity mitogen-activated protein kinase kinase 6 (MAP2K6) (the change is not specified); catalysed by RAF proto-oncogene serine/threonine-protein kinase recruited by GTPase HRas (RAF1, RAP1B); EC 2.7.11.1; in Cell Membrane
2. Dual specificity mitogen-activated protein kinase kinase 6 (MAP2K6) => Dual specificity mitogen-activated protein kinase kinase 6 (MAP2K6) (the change is not specified); catalysed by RAF proto-oncogene serine/threonine-protein kinase recruited by GTPase HRas (RAF1, RAP1B); EC 2.7.11.1; in Cell Membrane
3. Mitogen-activated protein kinase 1 (MAPK1) => Mitogen-activated protein kinase 1 (MAPK1) (the change is not specified); catalysed by Dual specificity mitogen-activated protein kinase kinase 6 (MAP2K6); EC 2.7.12.2; in Cytosol
4. Mitogen-activated protein kinase 1 (MAPK1) => Mitogen-activated protein kinase 1 (MAPK1) (the change is not specified); catalysed by Dual specificity mitogen-activated protein kinase kinase 6 (MAP2K6); EC 2.7.12.2; in Cytosol
5. RAC-alpha serine/threonine-protein kinase (AKT1) => RAC-alpha serine/threonine-protein kinase (AKT1) (the change is not specified); catalysed by cAMP-dependent protein kinase catalytic subunit beta (PRKACB); EC 2.7.11.1; in Cytosol
6. Transport: D-Glucose [Extracellular Space] => D-Glucose [Cytosol]; transporter: Solute carrier family 2, facilitated glucose transporter member 4 (SLC2A4)
7. SHC-transforming protein 1 (SHC1) => SHC-transforming protein 1 (SHC1) (the change is not specified); catalysed by Insulin-like growth factor 1 receptor (IGF1R); EC 2.7.10.1; in Cytosol
8. Insulin receptor substrate 1 (IRS1) + GRB2-related adapter protein (GRAP) + SHC-transforming protein 1 (SHC1) => GRB2-IRS-SHC complex (IRS1, GRAP, SHC1); spontaneous; in Cytosol
9. GRB2-IRS-SHC complex (IRS1, GRAP, SHC1) + Rap guanine nucleotide exchange factor 2 (RAPGEF2) => GRB2-SOS-IRS-SHC complex (IRS1, RAPGEF2, GRAP, SHC1); spontaneous; in Cytosol
10. Guanosine triphosphate + Ras-related protein Rap-1b (RAP1B) => Guanosine diphosphate + Ras-related protein Rap-1b (RAP1B); catalysed by GRB2-SOS-IRS-SHC complex (SHC1, RAPGEF2, IRS1, GRAP); in Cell Membrane
11. RAF proto-oncogene serine/threonine-protein kinase (RAF1) + Ras-related protein Rap-1b (RAP1B) => RAF proto-oncogene serine/threonine-protein kinase recruited by GTPase HRas (RAF1, RAP1B); spontaneous; in Cell Membrane
12. Insulin receptor substrate 1 (IRS1) => Insulin receptor substrate 1 (IRS1) (the change is not specified); catalysed by Insulin-like growth factor 1 receptor (IGF1R); EC 2.7.10.1; in Cytosol
13. Insulin receptor substrate 1 (IRS1) + Insulin receptor substrate 2 (IRS2) + Phosphatidylinositol 4,5-bisphosphate 3-kinase (PIK3R6, PIK3CA) => Phosphatidylinositol 4,5-bisphosphate 3-kinase complex (IRS1, PIK3R6, IRS2, PIK3CA); spontaneous; in Cytosol
14. Phosphatidylinositol 4,5-bisphosphate 3-kinase complex (IRS1, PIK3R6, IRS2, PIK3CA) + Ras-related protein Rap-1b (RAP1B) => Activated Phosphatidylinositol 4,5-bisphosphate 3-kinase complex (IRS1, PIK3R6, IRS2, PIK3CA, RAP1B); spontaneous; in Cytosol
15. Insulin receptor substrate 2 (IRS2) => Insulin receptor substrate 2 (IRS2) (the change is not specified); catalysed by Insulin-like growth factor 1 receptor (IGF1R); EC 2.7.10.1; in Cytosol
16. PIP2(16:0/16:0) => PIP3(16:0/16:0); catalysed by Activated Phosphatidylinositol 4,5-bisphosphate 3-kinase complex (IRS1, IRS2, PIK3R6, RAP1B, PIK3CA); in Cytoplasm

Regulation:
Activation (+): Insulin-like growth factor 1 receptor (IGF1R) [Cell Membrane]; Insulin receptor activation by insulin; Insulin (INS) [Extracellular Space]
Activation (+): RAC-alpha serine/threonine-protein kinase (AKT1) [Cytoplasm]; GLUT4 activation by AKT; Solute carrier family 2, facilitated glucose transporter member 4 (SLC2A4) [Cell Membrane]

Linked pathways:
Starch and Sucrose Metabolism (SMP0000058) via D-Glucose; GLUT4 activation by AKT; Insulin receptor activation by insulin

Proteins:
Rap guanine nucleotide exchange factor 2 (RAPGEF2, F1MSG6); cAMP-dependent protein kinase catalytic subunit beta (PRKACB, P24256); Mitogen-activated protein kinase 1 (MAPK1, A2VE60); PIK3R6 protein (PIK3R6, F1N418); Insulin receptor substrate 1 (IRS1, F1MYE0); Insulin receptor substrate 2 (IRS2, F1MJE0); SHC-transforming protein 1 (SHC1, Q45KX9); Insulin (INS, P01317); Insulin-like growth factor 1 receptor (IGF1R, Q05688); Ras-related protein Rap-1b (RAP1B, Q3T0M4); Solute carrier family 2, facilitated glucose transporter member 4 (SLC2A4, Q6SI69); RAC-alpha serine/threonine-protein kinase (AKT1, Q5ER96); GRB2-related adapter protein (GRAP, A6QLK6); Phosphatidylinositol 4,5-bisphosphate 3-kinase catalytic subunit alpha isoform (PIK3CA, P32871); RAF proto-oncogene serine/threonine-protein kinase (RAF1, A7YY51); Dual specificity mitogen-activated protein kinase kinase 6 (MAP2K6, Q5E9X2)

Metabolites:
D-Glucose; Guanosine diphosphate; Guanosine triphosphate; PIP2(16:0/16:0); PIP3(16:0/16:0)

Description:
Insulin is responsible for the regulation of glucose levels in the body. It stimulates the storage of energy and inhibits the breakdown of high energy metabolites. Glycogen and lipid biosynthesis are upregulated, and conversely, glycogen and fatty acid metabolism are down-regulated. Insulin also modulates transcription and translation. Binding of insulin to the insulin receptor (IR) results in the activation of its tyrosine kinase activity leading to IR autophosphorylation. IR then phosphorylates several substrates that lead to the activation of an intracellular signalling cascade. IR activation leads to the activation of H-Ras, MAPK1-3, and PI3-kinase pathways. The activation of these pathways leads to modulation of key proteins in glycogen metabolism/lipid metabolism and transcription/translation.

References:
PMID 19393038, PMID 2105724, PMID 1662995, PMID 10873669, PMID 23800469, PMID 1718748, PMID 1533586, PMID 15808505